Biosynthesis of ansamycins - Micromonospora sp. HM134
KEGG pathway mich01051
Organism: Micromonospora sp. HM134 (Prokaryotes > Bacteria > Actinomycetota > Micromonospora)
Projected from a reference pathway through KEGG orthologs, so not all of it need apply to this organism.
Class: Metabolism > Metabolism of terpenoids and polyketides

Reactions:
- Aminofructose 6-phosphate => Iminoerythrose 4-phosphate. Aminofructose 6-phosphate + D-Ribose 5-phosphate <=> Iminoerythrose 4-phosphate + Sedoheptulose 7-phosphate (R06590, EC 2.2.1.1). Catalysed by transketolase: FJK98_23030, FJK98_32265, FJK98_32270.

Other genes on the map:
- FJK98_12350: 3-hydroxyacyl-CoA dehydrogenase family protein [K16024]
- FJK98_12355: acyl carrier protein [K16025]
- FJK98_12360: acyl-CoA dehydrogenase [K16026; EC 1.2.99.11]
- FJK98_12365: HAD-IIIC family phosphatase [K16027]
- FJK98_21380: SAM-dependent methyltransferase [K16028]
